Pyridoxine 5'-phosphate biosynthesis in Butyricimonas faecihominis

Class: Cofactor biosynthesis. Proteins placed by automatic annotation (unreviewed entries).

Sub-pathway: pyridoxine 5'-phosphate from D-erythrose 4-phosphate
Step 3 of 5: phosphoserine transaminase (EC 2.6.1.52). Genes: serC (GGR14_003913, A0A7W6HZZ7)
  4-(phosphooxy)-L-threonine + 2-oxoglutarate = (R)-3-hydroxy-2-oxo-4-phosphooxybutanoate + L-glutamate [RHEA:16573]
  O-phospho-L-serine + 2-oxoglutarate = 3-phosphooxypyruvate + L-glutamate [RHEA:14329]
